Atrazine degradation - Roseburia rectibacter
KEGG pathway rrk00791
Organism: Roseburia rectibacter (Prokaryotes > Bacteria > Clostridia > Roseburia)
Derived from the reference map by orthology, which does not show that the pathway is active here.
Class: Metabolism > Xenobiotics biodegradation and metabolism

Reactions
- Urea => Urea-1-carboxylate. ATP + Urea + HCO3- <=> ADP + Orthophosphate + Urea-1-carboxylate (R00774, EC 6.3.4.6). Catalysed by urea/guanidine carboxylase: uca (H8S51_000940).
- Urea-1-carboxylate => CO2. Urea-1-carboxylate + H2O <=> 2 CO2 + 2 Ammonia (R00005, EC 3.5.1.54). Catalysed by allophanate hydrolase: H8S51_000945.
- ATP + Guanidine + HCO3- <=> ADP + Orthophosphate + Carboxyguanidine (R13626, EC 6.3.4.26). Catalysed by urea/guanidine carboxylase: uca.
